Organism: Nocardioides exalbidus. Proteins placed by automatic annotation (unreviewed entries).

Sub-pathway: CoA from (R)-pantothenate
Step 1 of 5: pantothenate kinase (EC 2.7.1.33). Genes: coaX (SAMN04489844_2028, A0A1H4RC08), coaA (SAMN04489844_2415, A0A1H4T1Y9)
  (R)-pantothenate + ATP = (R)-4'-phosphopantothenate + ADP + H(+) [RHEA:16373]
Step 3 of 5: phosphopantothenoylcysteine decarboxylase (EC 4.1.1.36); phosphopantothenate--cysteine ligase (CTP) (EC 6.3.2.5). Genes: coaBC (SAMN04489844_3615, A0A1H4XP08)
  N-[(R)-4-phosphopantothenoyl]-L-cysteine + H(+) = (R)-4'-phosphopantetheine + CO2 [RHEA:16793]
  (R)-4'-phosphopantothenate + L-cysteine + CTP = N-[(R)-4-phosphopantothenoyl]-L-cysteine + CMP + diphosphate + H(+) [RHEA:19397]
Step 4 of 5: pantetheine-phosphate adenylyltransferase (EC 2.7.7.3). Genes: coaD (SAMN04489844_4390, A0A1H5ALC9)
  (R)-4'-phosphopantetheine + ATP + H(+) = 3'-dephospho-CoA + diphosphate [RHEA:19801]
Step 5 of 5: dephospho-CoA kinase (EC 2.7.1.24). Genes: coaE (SAMN04489844_3516, A0A1H4XBG7)
  3'-dephospho-CoA + ATP = ADP + CoA + H(+) [RHEA:18245]

Pathway: coenzyme A biosynthesis (cofactor biosynthesis) in Nocardioides exalbidus.
